Amino acid metabolism > biosynthesis > glutamate family > glutamate-derived amino acids > proline > alternative pathway > ornithine aminotransferase
Coffea canephora, MapMan bin assignment (PLAZA 5.0)

Identifier: 4.1.1.1.4.2.2
Parent bin: Amino acid metabolism > biosynthesis > glutamate family > glutamate-derived amino acids > proline > alternative pathway

Genes assigned to this bin (1):
- Cc00_g12600
